Thiamine metabolism in unclassified Prevotellaceae (metagenomic species pangenome msp_0607)
Subsystem of Gut microbiome atlas model msp_0607, a genome-scale metabolic model of unclassified Prevotellaceae (metagenomic species pangenome msp_0607). It holds 7 reactions.
The model file names no subsystems; reactions are grouped by the subsystem or pathway that their identifiers have in BiGG, VMH, KEGG or MetaCyc, so a group may be only a fragment of its pathway.

1. ATP:4-amino-5-hydroxymethyl-2-methylpyrimidine 5-phosphotransferase, EC 2.7.1.49
   ATP + Toxopyrimidine → ADP + 4-Amino-5-phosphomethyl-2-methylpyrimidine  (cytosol)

2. ATP:4-amino-2-methyl-5-phosphomethylpyrimidine phosphotransferase, EC 2.7.4.7
   ATP + 4-Amino-5-phosphomethyl-2-methylpyrimidine ⇌ ADP + 4-Amino-2-methyl-5-diphosphomethylpyrimidine  (cytosol)

3. 2-Methyl-4-amino-5-hydroxymethylpyrimidine-diphosphate:4-methyl-5-, EC 2.5.1.3
   H+ + 4-Methyl-5--2-phosphoethyl-thiazole + 4-Amino-2-methyl-5-diphosphomethylpyrimidine ⇌ PPi + Thiamine phosphate  (cytosol)

4. ATP:thiamin-phosphate phosphotransferase, EC 2.7.4.16
   ATP + Thiamine phosphate ⇌ ADP + TPP  (cytosol)

5. Thiamin diphosphate phosphohydrolase, EC 3.6.1.15
   H2O + TPP → Phosphate + H+ + Thiamine phosphate  (cytosol)

6. thiamin phosphatase, extracellular, EC 3.1.3.-, 3.1.3.2
   H2O + Thiamine phosphate → Phosphate + H+ + Thiamin  (cytosol)

7. 1-Deoxy-D-xylulose-5-phosphate pyruvate-lyase (carboxylating), EC 2.2.1.7
   Pyruvate + H+ + Glyceraldehyde3-phosphate → CO2 + 1-deoxy-D-xylulose5-phosphate  (cytosol)